Propanoate metabolism in unclassified Bacteroides (metagenomic species pangenome msp_0293)
Subsystem of Gut microbiome atlas model msp_0293, a genome-scale metabolic model of unclassified Bacteroides (metagenomic species pangenome msp_0293). It holds 14 reactions.
The model file names no subsystems; reactions are grouped by the subsystem or pathway that their identifiers have in BiGG, VMH, KEGG or MetaCyc, so a group may be only a fragment of its pathway.

- CoA + Propionyladenylate → AMP + Propionyl-CoA in the cytosol. Propinol adenylate:CoA ligase (AMP-forming) (EC 6.2.1.1, 6.2.1.17), no gene assigned.
- Phosphate + H+ + Propionyl-CoA ⇌ CoA + Propionyl phosphate in the cytosol. acetyl-CoA:phosphate acetyltransferase (EC 2.3.1.8), no gene assigned.
- ADP + Propionyl phosphate → ATP + H+ + Propionate in the cytosol. ATP:acetate phosphotransferase (EC 2.7.2.1, 2.7.2.15), no gene assigned.
- Propionyl-CoA + Electron-transferring flavoprotein ⇌ Acrylyl-CoA + Reduced electron-transferring flavoprotein in the cytosol. Propanoyl-CoA:(acceptor) 2,3-oxidoreductase (EC 1.3.99.3), no gene assigned.
- Lactoyl-CoA ⇌ H2O + Acrylyl-CoA in the cytosol. Lactoyl-CoA hydro-lyase (EC 4.2.1.54), no gene assigned.
- NADH + H+ + 2-Oxobutyrate → NAD + 2-Hydroxybutyrate in the cytosol. 2-Hydroxybutyrate:NAD+ oxidoreductase (EC 1.1.1.27), no gene assigned.
- Glycerone-phosphate → Phosphate + H+ + 2-Oxopropanal in the cytosol. Glycerone-phosphate phospho-lyase (EC 4.2.3.3), no gene assigned.
- NADPH + H+ + 2-Oxopropanal → NADP + Acetol in the cytosol. aldose reductase (methylglyoxal) (EC 1.1.1.-), no gene assigned.
- PPi + Propionyladenylate → ATP + H+ + Propionate in the cytosol. Propanoate:CoA ligase (AMP-forming) (EC 6.2.1.1, 6.2.1.17), no gene assigned.
- Acetate + Acetoacetyl-CoA ⇌ Acetyl-CoA + Acetoacetate in the cytosol. Acetoacetyl-CoA:acetate CoA-transferase (EC 2.8.3.8), no gene assigned.
- NADH + H+ + L-Lactaldehyde → NAD + 1,2-Propanediol in the cytosol. Propane-1,2-diol:NAD+ oxidoreductase (EC 1.1.1.77), no gene assigned.
- NADH + H+ + Propanal → NAD + Optal in the cytosol. Propane-1,3-diol:NAD+ 1-oxidoreductase (EC 1.1.1.202), no gene assigned.
- 2-Methylcitrate ⇌ H2O + cis-2-Methylaconitate in the cytosol. 2-Hydroxybutane-1,2,3-tricarboxylate hydro-lyase (EC 4.2.1.79), no gene assigned.
- CoA + 2-Oxobutyrate → Formate + Propionyl-CoA in the cytosol. Acetyl-CoA:formate C-acetyltransferase (EC 2.3.1.54), no gene assigned.